EMBL GEMs Streptococcus iniae YSFST01 82: Threonine and Lysine Metabolism
Organism: Streptococcus iniae YSFST01 82
13 reactions and 13 genes.
The model file names no subsystems; reactions are grouped by the subsystem or pathway that their identifiers have in BiGG, VMH, KEGG or MetaCyc, so a group may be only a fragment of its pathway.

1. Aspartate kinase, EC 2.7.2.4
   L-Aspartate + ATP ⇌ 4-Phospho-L-aspartate + ADP  (cytosol)
   Genes: SI82_RS02165 [WP_003100812_1]

2. Aspartate-semialdehyde dehydrogenase, EC 1.2.1.11
   L-Aspartate 4-semialdehyde + NADP+ + Phosphate ⇌ 4-Phospho-L-aspartate + H+ + NADPH  (cytosol)
   Genes: SI82_RS04770 [WP_003099536_1]

3. L-allo-threonine dehydrogenase, EC 1.1.1.381
   L-Allo-threonine + NADP+ ⇌ L-2-Amino-3-oxobutanoate + H+ + NADPH  (cytosol)
   Genes: SI82_RS03865 [WP_003099194_1] or SI82_RS05200 [WP_003099705_1]

4. Homoserine dehydrogenase (NADPH), EC 1.1.1.3
   L-Homoserine + NADP+ ⇌ L-Aspartate 4-semialdehyde + H+ + NADPH  (cytosol)
   Genes: SI82_RS05395 [WP_003099788_1]

5. Dihydrodipicolinate synthase
   L-Aspartate 4-semialdehyde + Pyruvate → 2,3-Dihydrodipicolinate + H+ + 2 H2O  (cytosol)
   Genes: dapA [WP_016355997_1]

6. Dihydrodipicolinate reductase (NADPH), EC 1.3.1.26
   2,3-Dihydrodipicolinate + H+ + NADPH → NADP+ + 2,3,4,5-Tetrahydrodipicolinate  (cytosol)
   Genes: dapB [WP_003099866_1]

7. Tetrahydrodipicolinate succinylase, EC 2.3.1.117
   H2O + Succinyl-CoA + 2,3,4,5-Tetrahydrodipicolinate → CoA + N-Succinyl-2-L-amino-6-oxoheptanedioate  (cytosol)
   Genes: dapD [WP_003100247_1]

8. Succinyldiaminopimelate transaminase, EC 2.6.1.17
   2-Oxoglutarate + N-Succinyl-LL-2,6-diaminoheptanedioate ⇌ L-Glutamate + N-Succinyl-2-L-amino-6-oxoheptanedioate  (cytosol)

9. Homoserine kinase, EC 2.7.1.39
   ATP + L-Homoserine → ADP + H+ + O-Phospho-L-homoserine  (cytosol)
   Genes: thrB [WP_003099786_1]

10. Threonine synthase, EC 4.2.3.1
   H2O + O-Phospho-L-homoserine → Phosphate + L-Threonine  (cytosol)
   Genes: thrC [WP_003098628_1]

11. Succinyl-diaminopimelate desuccinylase, EC 3.5.1.18
   H2O + N-Succinyl-LL-2,6-diaminoheptanedioate → LL-2,6-Diaminoheptanedioate + Succinate  (cytosol)
   Genes: pepV [WP_003099306_1] or SI82_RS02825 [WP_003100985_1]

12. Diaminopimelate epimerase, EC 5.1.1.7
   LL-2,6-Diaminoheptanedioate ⇌ Meso-2,6-Diaminoheptanedioate  (cytosol)

13. Diaminopimelate decarboxylase, EC 4.1.1.20
   Meso-2,6-Diaminoheptanedioate + H+ → CO2 + L-Lysine  (cytosol)
   Genes: SI82_RS07505 [WP_003101629_1]

Genes: SI82_RS04770, SI82_RS02165, SI82_RS03865, SI82_RS05200, SI82_RS07505, dapB, dapA, SI82_RS05395, thrB, pepV, SI82_RS02825, dapD, thrC